Wybutosine-tRNA(Phe) biosynthesis in Nakaseomyces glabratus CBS 138

Class: tRNA modification. Proteins placed by automatic annotation (unreviewed entries).

Member: tRNA 4-demethylwyosine synthase (AdoMet-dependent) (EC 4.1.3.44). Genes: CAGL0E05676g (Q6FV09)
  N(1)-methylguanosine(37) in tRNA(Phe) + pyruvate + S-adenosyl-L-methionine = 4-demethylwyosine(37) in tRNA(Phe) + 5'-deoxyadenosine + L-methionine + CO2 + H2O [RHEA:36347]
Member: tRNA(Phe) (4-demethylwyosine(37)-C(7)) aminocarboxypropyltransferase (EC 2.5.1.114). Genes: CAGL0M06809g (Q6FJF1)
  4-demethylwyosine(37) in tRNA(Phe) + S-adenosyl-L-methionine = 4-demethyl-7-[(3S)-3-amino-3-carboxypropyl]wyosine(37) in tRNA(Phe) + S-methyl-5'-thioadenosine + H(+) [RHEA:36355]
